CTP biosynthesis via de novo pathway in Neisseria lactamica

Class: Pyrimidine metabolism. Proteins placed by automatic annotation (unreviewed entries).

Sub-pathway: UDP from UMP (UMPK route)
Step 1 of 1: UMP kinase (EC 2.7.4.22). Genes: pyrH (NCTC10616_01601, A0A378VLQ4)
  UMP + ATP = UDP + ADP [RHEA:24400]

Sub-pathway: CTP from UDP
Step 2 of 2: CTP synthase (glutamine hydrolyzing) (EC 6.3.4.2). Genes: pyrG (NCTC10616_01102, A0A378VKC4)
  UTP + L-glutamine + ATP + H2O = CTP + L-glutamate + ADP + phosphate + 2 H(+) [RHEA:26426]
  L-glutamine + H2O = L-glutamate + NH4(+) [RHEA:15889]
  UTP + NH4(+) + ATP = CTP + ADP + phosphate + 2 H(+) [RHEA:16597]
